Pathway: Citrate cycle (TCA cycle) - Brevundimonas naejangsanensis
KEGG pathway bne00020
Organism: Brevundimonas naejangsanensis (Prokaryotes > Bacteria > Alphaproteobacteria > Brevundimonas)
The steps and any description are KEGG's general ones. This genome's genes are matched to them by orthology.
Class: Metabolism > Carbohydrate metabolism

The citrate cycle (TCA cycle, Krebs cycle) is an important aerobic pathway for the final steps of the oxidation of carbohydrates and fatty acids. The cycle starts with acetyl-CoA, the activated form of acetate, derived from glycolysis and pyruvate oxidation for carbohydrates and from beta oxidation of fatty acids. The two-carbon acetyl group in acetyl-CoA is transferred to the four-carbon compound of oxaloacetate to form the six-carbon compound of citrate. In a series of reactions two carbons in citrate are oxidized to CO2 and the reaction pathway supplies NADH for use in the oxidative phosphorylation and other metabolic processes. The pathway also supplies important precursor metabolites including 2-oxoglutarate. At the end of the cycle the remaining four-carbon part is transformed back to oxaloacetate. According to the genome sequence data, many organisms seem to lack genes for the full cycle, but contain genes for specific segments.

Citrate cycle (TCA cycle, Krebs cycle) (module M00009, complete in this genome):
(1) Acetyl-CoA + Oxaloacetate <=> Citrate. Citrate + CoA <=> Acetyl-CoA + H2O + Oxaloacetate (R00351, EC 2.3.3.1). Catalysed by citrate synthase: DA69_03720.
(2) Citrate <=> Isocitrate. Citrate <=> cis-Aconitate + H2O (R01325, EC 4.2.1.3). Catalysed by aconitate hydratase: DA69_12055. Then: Isocitrate <=> cis-Aconitate + H2O (R01900, EC 4.2.1.3). Catalysed by aconitate hydratase: DA69_12055. Alternatively: Citrate <=> Isocitrate (R01324, EC 4.2.1.3). Catalysed by aconitate hydratase: DA69_12055.
(3) Isocitrate => 2-Oxoglutarate. Isocitrate + NADP+ <=> Oxalosuccinate + NADPH + H+ (R01899, EC 1.1.1.42). Catalysed by isocitrate dehydrogenase: DA69_00550. Then: Oxalosuccinate <=> 2-Oxoglutarate + CO2 (R00268, EC 1.1.1.42). Catalysed by isocitrate dehydrogenase: DA69_00550. Alternatively: Isocitrate + NADP+ <=> 2-Oxoglutarate + CO2 + NADPH + H+ (R00267, EC 1.1.1.42). Catalysed by isocitrate dehydrogenase: DA69_00550.
(4) 2-Oxoglutarate + Enzyme N6-(lipoyl)lysine => [Dihydrolipoyllysine-residue succinyltransferase] S-succinyldihydrolipoyllysine. 2-Oxoglutarate + Thiamin diphosphate <=> 3-Carboxy-1-hydroxypropyl-ThPP + CO2 (R00621, EC 1.2.4.2). Catalysed by 2-oxoglutarate dehydrogenase E1 component: DA69_12930. Then: 3-Carboxy-1-hydroxypropyl-ThPP + Enzyme N6-(lipoyl)lysine <=> [Dihydrolipoyllysine-residue succinyltransferase] S-succinyldihydrolipoyllysine + Thiamin diphosphate (R03316, EC 1.2.4.2). Catalysed by 2-oxoglutarate dehydrogenase E1 component: DA69_12930. Alternatively: 2-Oxoglutarate + Enzyme N6-(lipoyl)lysine <=> [Dihydrolipoyllysine-residue succinyltransferase] S-succinyldihydrolipoyllysine + CO2 (R01700, EC 1.2.4.2). Catalysed by 2-oxoglutarate dehydrogenase E1 component: DA69_12930.
(5) [Dihydrolipoyllysine-residue succinyltransferase] S-succinyldihydrolipoyllysine <=> Succinyl-CoA + Enzyme N6-(dihydrolipoyl)lysine. Succinyl-CoA + Enzyme N6-(dihydrolipoyl)lysine <=> CoA + [Dihydrolipoyllysine-residue succinyltransferase] S-succinyldihydrolipoyllysine (R02570, EC 2.3.1.61). Catalysed by 2-oxoglutarate dehydrogenase E2 component (dihydrolipoamide succinyltransferase): DA69_12935.
(6) Enzyme N6-(dihydrolipoyl)lysine <=> Enzyme N6-(lipoyl)lysine. Enzyme N6-(dihydrolipoyl)lysine + NAD+ <=> Enzyme N6-(lipoyl)lysine + NADH + H+ (R07618, EC 1.8.1.4). Catalysed by dihydrolipoyl dehydrogenase: DA69_05775, DA69_11100, DA69_13680.
(7) Succinyl-CoA <=> Succinate. ATP + Succinate + CoA <=> ADP + Orthophosphate + Succinyl-CoA (R00405, EC 6.2.1.5). Catalysed by succinyl-CoA synthetase alpha subunit: DA69_12925; succinyl-CoA synthetase beta subunit: DA69_12920. Alternatively: Succinyl-CoA + Acetate <=> Acetyl-CoA + Succinate (R10343, EC 2.8.3.18). Catalysed by succinyl-CoA:acetate CoA-transferase: DA69_06495.
(8) Succinate <=> Fumarate. Quinone + Succinate <=> Hydroquinone + Fumarate (R02164, EC 1.3.5.1). Catalysed by succinate dehydrogenase flavoprotein subunit: DA69_11905; succinate dehydrogenase iron-sulfur subunit: DA69_11910; succinate dehydrogenase cytochrome b subunit: DA69_11895; succinate dehydrogenase membrane anchor subunit: DA69_11900.
(9) Fumarate <=> (S)-Malate. (S)-Malate <=> Fumarate + H2O (R01082, EC 4.2.1.2). Catalysed by fumarate hydratase, class II: DA69_03255.
(10) (S)-Malate <=> Oxaloacetate. (S)-Malate + NAD+ <=> Oxaloacetate + NADH + H+ (R00342, EC 1.1.1.37). Catalysed by malate dehydrogenase: DA69_11885.

Pyruvate oxidation, pyruvate => acetyl-CoA (module M00307, complete in this genome):
(1) Pyruvate + Thiamin diphosphate => 2-(alpha-Hydroxyethyl)thiamine diphosphate. Pyruvate + Thiamin diphosphate <=> 2-(alpha-Hydroxyethyl)thiamine diphosphate + CO2 (R00014, EC 1.2.4.1). Catalysed by pyruvate dehydrogenase E1 component subunit alpha: DA69_05800; pyruvate dehydrogenase E1 component subunit beta: DA69_05795.
(2) 2-(alpha-Hydroxyethyl)thiamine diphosphate + Enzyme N6-(lipoyl)lysine <=> [Dihydrolipoyllysine-residue acetyltransferase] S-acetyldihydrolipoyllysine + Thiamin diphosphate (R03270, EC 1.2.4.1). Catalysed by pyruvate dehydrogenase E1 component subunit alpha: DA69_05800; pyruvate dehydrogenase E1 component subunit beta: DA69_05795.
(3) [Dihydrolipoyllysine-residue acetyltransferase] S-acetyldihydrolipoyllysine <=> Acetyl-CoA + Enzyme N6-(dihydrolipoyl)lysine. Acetyl-CoA + Enzyme N6-(dihydrolipoyl)lysine <=> CoA + [Dihydrolipoyllysine-residue acetyltransferase] S-acetyldihydrolipoyllysine (R02569, EC 2.3.1.12). Catalysed by pyruvate dehydrogenase E2 component (dihydrolipoyllysine-residue acetyltransferase): DA69_05785.
- Alternative to steps 1-3: Pyruvate => Acetyl-CoA. Pyruvate + CoA + NAD+ <=> Acetyl-CoA + CO2 + NADH + H+ (R00209, EC 1.2.1.104). Catalysed by pyruvate dehydrogenase E1 component subunit alpha: DA69_05800; pyruvate dehydrogenase E1 component subunit beta: DA69_05795; dihydrolipoyl dehydrogenase: DA69_05775, DA69_11100, DA69_13680; pyruvate dehydrogenase E2 component (dihydrolipoyllysine-residue acetyltransferase): DA69_05785.
(4) Enzyme N6-(dihydrolipoyl)lysine <=> Enzyme N6-(lipoyl)lysine. Reaction R07618 (DA69_05775, DA69_11100, DA69_13680), as in step 6 of module M00009.

Further reactions:
- Oxaloacetate => Phosphoenolpyruvate. GTP + Oxaloacetate <=> GDP + Phosphoenolpyruvate + CO2 (R00431, EC 4.1.1.32). Catalysed by phosphoenolpyruvate carboxykinase (GTP): DA69_02550.
- Oxaloacetate => Phosphoenolpyruvate. ITP + Oxaloacetate <=> IDP + Phosphoenolpyruvate + CO2 (R00726, EC 4.1.1.32). Catalysed by phosphoenolpyruvate carboxykinase (GTP): DA69_02550.

Compounds on the reference map, across all species:
Pyruvate; Acetyl-CoA; 2-Oxoglutarate; Oxaloacetate; Succinate; Thiamin diphosphate; Phosphoenolpyruvate; Succinyl-CoA; Fumarate; (S)-Malate; Citrate; Isocitrate; cis-Aconitate; 2-(alpha-Hydroxyethyl)thiamine diphosphate; Oxalosuccinate; 3-Carboxy-1-hydroxypropyl-ThPP; Enzyme N6-(lipoyl)lysine; Enzyme N6-(dihydrolipoyl)lysine; [Dihydrolipoyllysine-residue succinyltransferase] S-succinyldihydrolipoyllysine; [Dihydrolipoyllysine-residue acetyltransferase] S-acetyldihydrolipoyllysine

Modules complete in this genome:
- Citrate cycle, first carbon oxidation, oxaloacetate => 2-oxoglutarate (M00010)
- Citrate cycle, second carbon oxidation, 2-oxoglutarate => oxaloacetate (M00011)
- Gluconeogenesis, oxaloacetate => fructose-6P (M00003)
- Citrate cycle (TCA cycle, Krebs cycle) (M00009)
- Pyruvate oxidation, pyruvate => acetyl-CoA (M00307)

Related pathways:
- Glycolysis / Gluconeogenesis; Ascorbate and aldarate metabolism; Fatty acid biosynthesis; Fatty acid degradation; Oxidative phosphorylation; Arginine biosynthesis; Alanine, aspartate and glutamate metabolism; Valine, leucine and isoleucine degradation; Tyrosine metabolism; D-Amino acid metabolism; Glyoxylate and dicarboxylate metabolism
